MapMan bin: Protein modification > phosphorylation > TKL protein kinase superfamily > RLCK-VII receptor-like protein kinase families > receptor-like protein kinase (RLCK-VIIb)
Species: Setaria viridis
Database: MapMan bin assignment (PLAZA 5.0)
Identifier: 18.4.1.37.2
Parent bin: Protein modification > phosphorylation > TKL protein kinase superfamily > RLCK-VII receptor-like protein kinase families

Genes assigned to this bin (1):
- LOC117842316 (probable serine/threonine-protein kinase PBL28)
